Removal of superoxide radicals

Organism: Olea europaea
Source: Plant Reactome R-OEU-1119403

Inferred computationally, by protein orthology, from the curated rice pathway; names of forms and residue numbers follow that pathway's proteins.

Part of: Reactive oxygen species (ROS) homeostasis

Steps, following the curated links (steps without a link are placed after those that make their inputs):

Reaction 1: Superoxide dismutase cytosol
Reaction: H+ + O2.- → O2 + H2O2
Compartment: cytosol
Catalysed by: Homologues of copper/zinc superoxide dismutase, superoxide dismutase copper chaperone activity
Where:
  O2.- = superoxide
  Homologues of copper/zinc superoxide dismutase = any of OE9A103554, OE9A101614, OE9A068806
Followed by: step 2

Reaction 2: Catalase cytosol
Reaction: 2 H2O2 → H2O + O2
Compartment: cytosol
Catalysed by: catalase cytosol
Where:
  catalase cytosol = any of OE9A022673, Homologues of OsAPx4 - Peroxisomal Ascorbate Peroxidase encoding gene 5,8,9 (LOC_OS08G43560.1)
  Homologues of OsAPx4 - Peroxisomal Ascorbate Peroxidase encoding gene 5,8,9 (LOC_OS08G43560.1) = any of OE9A084077, OE9A025724

Reaction 3: Superoxide dismutase mt
Reaction: H+ + O2.- → O2 + H2O2
Compartment: mitochondrial matrix
Catalysed by: Homologues of superoxide dismutase [mitochondrion]
Where:
  Homologues of superoxide dismutase = any of OE9A054770, OE9A082544
Follows, from another pathway: RBOHs generate superoxide from oxygen during respiration in the mitochondria (in Generation of superoxide radicals)

Reaction 4: Superoxide dismutase plastid
Reaction: 2 H+ [plastid stroma] + O2.- [plastid stroma] → H2O2 [plastid stroma] + O2 [plastid]
Catalysed by: SOD/SODCC [plastid], superoxide dismutase activity (EC 1.15.1.1)
Where:
  SOD/SODCC = any of OE9A036879, Homologues of copper/zinc superoxide dismutase, OE9A023256
Follows, from another pathway: RBOH generate superoxide from oxygen in plastid (in Generation of superoxide radicals)
Leads on, in another pathway, to: Removal of superoxide radicals

Reaction 5: peroxidase (oxidase) activity in extracellular matrix
Reaction: H2O2 + 2 phenolic donor → 2 phenoxyl radical of a phenolic donor + 2 H2O
Compartment: extracellular region
Catalysed by: Homologues of OsPRX95, peroxidase activity (EC 1.11.1.7)
Where:
  phenoxyl radical of a phenolic donor = phenolic radical donor
  Homologues of OsPRX95 = any of OsPRX95 (OE9A040555), OsPRX95 (OE9A063407), OsPRX95 (OE9A015836), OsPRX95 (OE9A103988)
Follows, from another pathway: peroxidase (ROS generating) activity in extracellular matrix (in Generation of superoxide radicals)

Participating genes (17): OE9A004775, OE9A015836, OE9A022673, OE9A023256, OE9A025724, OE9A035198, OE9A036879, OE9A040555, OE9A054770, OE9A063407, OE9A068806, OE9A082544, OE9A084077, OE9A101614, OE9A103554, OE9A103988, OE9A118922